Lysine degradation in Magnaporthe oryzae (strain 70-15 / ATCC MYA-4617 / FGSC 8958)
Subsystem of Path2Models BMID000000141944, a genome-scale metabolic model of Magnaporthe oryzae (strain 70-15 / ATCC MYA-4617 / FGSC 8958). It holds 18 reactions and 19 genes.
The model assigns no subsystems; reactions are grouped by the KEGG pathway of their KEGG reaction, so a group may be only a fragment of its pathway. Arrows are two-way because the pipeline did not curate directions.

1. (S)-3-Hydroxybutanoyl-CoA hydro-lyase, EC 4.2.1.-, 4.2.1.116, 4.2.1.17, 4.2.1.55
   H2O + crotonoyl-CoA(4-) <-> (S)-3-hydroxybutanoyl-CoA(4-)  (intracellular)
   Genes: MGG_12868

2. (S)-3-Hydroxybutanoyl-CoA:NAD+ oxidoreductase, EC 1.1.1.157, 1.1.1.211, 1.1.1.35
   H(+) + NADH(2-) + acetoacetyl-CoA(4-) <-> (S)-3-hydroxybutanoyl-CoA(4-) + NAD(+)  (intracellular)
   Genes: MGG_04075

3. N6-(L-1,3-Dicarboxypropyl)-L-lysine:NAD+ oxidoreductase (L-lysine-forming), EC 1.5.1.7
   H2O + L-saccharopine + NAD(+) <-> H(+) + NADH(2-) + 2-oxoglutarate + L-lysinium(1+)  (intracellular)
   Genes: MGG_01359

4. L-2-aminoadipate:2-oxoglutarate aminotransferase, EC 2.6.1.39
   2-oxoglutarate + L-2-aminoadipate <-> 2-oxoadipate(2-) + L-glutamate  (intracellular)
   Genes: MGG_09919

5. 2-Oxoadipate:lipoamde 2-oxidoreductase(decarboxylating and acceptor-succinylating), EC 1.2.4.2
   2 H(+) + 2-oxoadipate(2-) + Enzyme N6-(lipoyl)lysine <-> CO(2) + [Dihydrolipoyllysine-residue succinyltransferase] S-glutaryldihydrolipoyllysine  (intracellular)
   Genes: MGG_12767

6. Glutaryl-CoA:dihydrolipoamide S-succinyltransferase, EC 2.3.1.61
   dihydrolipoylprotein + glutaryl-CoA(5-) <-> CoA + [Dihydrolipoyllysine-residue succinyltransferase] S-glutaryldihydrolipoyllysine  (intracellular)
   Genes: MGG_03149

7. Glutaryl-CoA:(acceptor) 2,3-oxidoreductase (decarboxylating), EC 1.3.8.6, 1.3.99.7
   CO(2) + crotonoyl-CoA(4-) + a reduced electron-transfer flavoprotein <-> Electron-transferring flavoprotein + glutaryl-CoA(5-)  (intracellular)
   Genes: MGG_06561

8. N6-(L-1,3-Dicarboxypropyl)-L-lysine:NADP+ oxidoreductase, EC 1.5.1.10, 1.5.1.9
   H2O + L-saccharopine + NADP(+) <-> H(+) + allysine zwitterion + NADPH + L-glutamate  (intracellular)
   Genes: MGG_17041

9. L-2-Aminoadipate-6-semialdehyde:NAD+ 6-oxidoreductase, EC 1.2.1.-, 1.2.1.31
   H2O + allysine zwitterion + NAD(+) <-> 2 H(+) + NADH(2-) + L-2-aminoadipate  (intracellular)
   Genes: MGG_02611

10. L-2-Aminoadipate-6-semialdehyde:NADP+ 6-oxidoreductase, EC 1.2.1.31
   H2O + allysine zwitterion + NADP(+) <-> 2 H(+) + L-2-aminoadipate + NADPH  (intracellular)
   Genes: MGG_02611

11. 4-Trimethylammoniobutanal:NAD+ 1-oxidoreductase, EC 1.2.1.3, 1.2.1.47
   H2O + NAD(+) + 4-trimethylammoniobutanal <-> 2 H(+) + NADH(2-) + 4-(trimethylammonio)butanoate  (intracellular)
   Genes: MGG_00719 or MGG_03900

12. N6-(L-1,3-Dicarboxypropyl)-L-lysine:NAD+ oxidoreductase, EC 1.5.1.9
   H2O + L-saccharopine + NAD(+) <-> H(+) + NADH(2-) + allysine zwitterion + L-glutamate  (intracellular)
   Genes: MGG_17041

13. Butanoyl-CoA:(acceptor) 2,3-oxidoreductase, EC 1.3.1.44, 1.3.8.1, 1.3.99.2
   H(+) + NADH(2-) + crotonoyl-CoA(4-) <-> butanoyl-CoA + NAD(+)  (intracellular)
   Genes: MGG_08661

14. N6-(L-1,3-Dicarboxypropyl)-L-lysine:NADP+ oxidoreductase (L-lysine-forming), EC 1.5.1.7, 1.5.1.8
   H2O + L-saccharopine + NADP(+) <-> H(+) + 2-oxoglutarate + NADPH + L-lysinium(1+)  (intracellular)
   Genes: MGG_01359

15. Acetyl-CoA:acetyl-CoA C-acetyltransferase, EC 2.3.1.16, 2.3.1.9
   CoA + acetoacetyl-CoA(4-) <-> 2 acetyl-CoA(4-)  (intracellular)
   Genes: MGG_01755 or MGG_13499

16. S-adenosyl-L-methionine:cytochrome-c-L-lysine N6-methyltransferase, EC 2.1.1.43, 2.1.1.59, 2.1.1.60
   S-adenosyl-L-homocysteine + Protein N6,N6,N6-trimethyl-L-lysine <-> S-adenosyl-L-methionine + protein N6,N6-dimethyl-L-lysine  (intracellular)
   Genes: MGG_01661 or MGG_02937 or MGG_05254 or MGG_06852 or MGG_07393

17. S-adenosyl-L-methionine:cytochrome-c-L-lysine N6-methyltransferase, EC 2.1.1.43, 2.1.1.59, 2.1.1.60
   S-adenosyl-L-homocysteine + protein N6,N6-dimethyl-L-lysine <-> S-adenosyl-L-methionine + Protein N6-methyl-L-lysine  (intracellular)
   Genes: MGG_01661 or MGG_02937 or MGG_05254 or MGG_06852 or MGG_07393

18. R03875, EC 2.1.1.43, 2.1.1.59, 2.1.1.60
   H(+) + S-adenosyl-L-homocysteine + Protein N6-methyl-L-lysine <-> S-adenosyl-L-methionine + Protein lysine  (intracellular)
   Genes: MGG_01661 or MGG_02937 or MGG_05254 or MGG_06852 or MGG_07393

Genes: MGG_12868, MGG_01755, MGG_13499, MGG_01359, MGG_17041, MGG_09919, MGG_01661, MGG_02937, MGG_05254, MGG_06852, MGG_07393, MGG_02611, MGG_12767, MGG_06561, MGG_00719, MGG_03900, MGG_03149, MGG_08661, MGG_04075